# Exopolysaccharide biosynthesis - Arcanobacterium pinnipediorum
KEGG pathway apii00543
Organism: Arcanobacterium pinnipediorum (Prokaryotes > Bacteria > Actinomycetota > Arcanobacterium)
Projected from a reference pathway through KEGG orthologs, so not all of it need apply to this organism.
Class: Metabolism > Glycan biosynthesis and metabolism

## Genes
  NG665_01610: undecaprenyl/decaprenyl-phosphate alpha-N-acetylglucosaminyl 1-phosphate transferase [K02851; EC 2.7.8.33, 2.7.8.35]
  cysE (NG665_02205): serine O-acetyltransferase [K00640; EC 2.3.1.30]
